Reactions with no subsystem in Hoeflea sp. IMCC20628 (part 1 of 2)
Subsystem of KBase model GCF_001011155.1, a genome-scale metabolic model of Hoeflea sp. IMCC20628. It holds 205 reactions and 253 genes.

1. FACOAL160(ISO), EC 6.2.1.3
   ATP + CoA + fa6 -> PPi + AMP + fa6coa  (cytosol)
   Genes: IMCC20628_RS23075 and IMCC20628_RS04910 and IMCC20628_RS06390 and IMCC20628_RS05920 and IMCC20628_RS09975 and IMCC20628_RS18070 and IMCC20628_RS15885 and IMCC20628_RS00575 and IMCC20628_RS00545 and IMCC20628_RS16085 and IMCC20628_RS18435

2. isohexadecanoyl-1-acylglycerol-3-phosphate O-acyltransferase, EC 2.3.1.51
   fa6coa + 1-isohexadecanoyl-sn-glycerol 3-phosphate -> CoA + H+ + 1,2-diisohexadecanoyl-sn-glycerol 3-phosphate  (cytosol)
   Genes: IMCC20628_RS22500 and IMCC20628_RS19335

3. isohexadecanoyl-phosphatidate cytidylyltransferase, EC 2.7.7.41
   CTP + 1,2-diisohexadecanoyl-sn-glycerol 3-phosphate <-> PPi + H+ + CDP-1,2-diisohexadecanoylglycerol  (cytosol)
   Genes: IMCC20628_RS10470

4. isohexadecanoyl-CDPdiacylglycerol-serine O-phosphatidyltransferase, EC 2.7.8.8
   L-Serine + CDP-1,2-diisohexadecanoylglycerol -> CMP + 2 H+ + Diisohexadecanoylphosphatidylserine  (cytosol)
   Genes: IMCC20628_RS05915

5. isohexadecanoyl-phosphatidylserine decarboxylase, EC 4.1.1.65
   2 H+ + Diisohexadecanoylphosphatidylserine <-> CO2 + Diisohexadecanoylphosphatidylethanolamine  (cytosol)
   Genes: IMCC20628_RS05910

6. isohexadecanoyl-CDPdiacylglycerol:sn-glycerol-3-phosphate 3-phosphatidyltransferase, EC 2.7.8.5
   Glycerol-3-phosphate + CDP-1,2-diisohexadecanoylglycerol <-> CMP + Diisohexadecanoylphosphatidylglycerophosphate  (cytosol)
   Genes: IMCC20628_RS12015 and IMCC20628_RS11895

7. isohexadecanoyl-Diacylglycerol kinase, EC 2.7.1.107
   ATP + 1,2-Diisohexadecanoyl-sn-glycerol <-> ADP + 1,2-diisohexadecanoyl-sn-glycerol 3-phosphate  (cytosol)
   Genes: IMCC20628_RS11965

8. isohexadecanoyl-glycerol-3-phosphate O-acyltransferase, EC 2.3.1.15
   Glycerol-3-phosphate + fa6coa -> CoA + 1-isohexadecanoyl-sn-glycerol 3-phosphate  (cytosol)
   Genes: IMCC20628_RS11395 and IMCC20628_RS11700

9. 14-methyl-pentadecanoyl-ACP:[acyl-carrier-protein] transferase, EC 2.3.1.0
   CoA + 2 H+ + 14-methyl-pentadecanoyl-ACP <-> fa6coa + ACP  (cytosol)
   Genes: IMCC20628_RS12170

10. [Acyl-carrier-protein] acetyltransferase
   CoA + Myristoyl-ACP <-> Myristoyl-CoA + ACP  (cytosol)
   Genes: IMCC20628_RS12170

11. myristoyl-glycerol-3-phosphate O-acyltransferase, EC 2.3.1.15
   Glycerol-3-phosphate + Myristoyl-CoA -> CoA + 1-tetradecanoyl-sn-glycerol 3-phosphate  (cytosol)
   Genes: IMCC20628_RS11395 and IMCC20628_RS11700

12. myristoyl-1-acylglycerol-3-phosphate O-acyltransferase, EC 2.3.1.51
   H+ + Myristoyl-CoA + 1-tetradecanoyl-sn-glycerol 3-phosphate -> CoA + 1,2-ditetradecanoyl-sn-glycerol 3-phosphate  (cytosol)
   Genes: IMCC20628_RS22500 and IMCC20628_RS19335

13. stearyl-ACP:[acyl-carrier-protein] transferase, EC 2.3.1.3
   CoA + H+ + Octodecanoyl-ACP <-> strcoa + ACP  (cytosol)
   Genes: IMCC20628_RS12170

14. stearoyl-1-acylglycerol-3-phosphate O-acyltransferase, EC 2.3.1.51
   H+ + strcoa + 1-octadecanoyl-sn-glycerol 3-phosphate -> CoA + 1,2-dioctadecanoyl-sn-glycerol 3-phosphate  (cytosol)
   Genes: IMCC20628_RS22500 and IMCC20628_RS19335

15. 13-methyl-tetra-decanoyl-ACP:[acyl-carrier-protein] transferase, EC 2.3.1.0
   CoA + 2 H+ + 13-methyl-tetra-decanoyl-ACP <-> fa3coa + ACP  (cytosol)
   Genes: IMCC20628_RS12170

16. isopentadecanoyl-glycerol-3-phosphate O-acyltransferase, EC 2.3.1.15
   Glycerol-3-phosphate + fa3coa -> CoA + 1-isopentadecanoyl-sn-glycerol 3-phosphate  (cytosol)
   Genes: IMCC20628_RS11395 and IMCC20628_RS11700

17. isopentadecanoyl-1-acylglycerol-3-phosphate O-acyltransferase, EC 2.3.1.51
   fa3coa + 1-isopentadecanoyl-sn-glycerol 3-phosphate -> CoA + H+ + 1,2-diisopentadecanoyl-sn-glycerol 3-phosphate  (cytosol)
   Genes: IMCC20628_RS22500 and IMCC20628_RS19335

18. isopentadecanoyl-Diacylglycerol kinase, EC 2.7.1.107
   ATP + 1,2-Diisopentadecanoyl-sn-glycerol <-> ADP + 1,2-diisopentadecanoyl-sn-glycerol 3-phosphate  (cytosol)
   Genes: IMCC20628_RS11965

19. isopentadecanoyl-phosphatidate cytidylyltransferase, EC 2.7.7.41
   CTP + 1,2-diisopentadecanoyl-sn-glycerol 3-phosphate <-> PPi + H+ + CDP-1,2-diisopentadecanoylglycerol  (cytosol)
   Genes: IMCC20628_RS10470

20. isopentadecanoyl-CDPdiacylglycerol:sn-glycerol-3-phosphate 3-phosphatidyltransferase, EC 2.7.8.5
   Glycerol-3-phosphate + CDP-1,2-diisopentadecanoylglycerol <-> CMP + Diisopentadecanoylphosphatidylglycerophosphate  (cytosol)
   Genes: IMCC20628_RS12015 and IMCC20628_RS11895

21. isopentadecanoyl-CDPdiacylglycerol-serine O-phosphatidyltransferase, EC 2.7.8.8
   L-Serine + CDP-1,2-diisopentadecanoylglycerol -> CMP + 2 H+ + Diisopentadecanoylphosphatidylserine  (cytosol)
   Genes: IMCC20628_RS05915

22. isopentadecanoyl-phosphatidylserine decarboxylase, EC 4.1.1.65
   2 H+ + Diisopentadecanoylphosphatidylserine <-> CO2 + Diisopentadecanoylphosphatidylethanolamine  (cytosol)
   Genes: IMCC20628_RS05910

23. 2-methylbutanoyl-CoA:[acyl-carrier-protein] transferase, EC 2.3.1.0
   2-Methylbutyryl-CoA + ACP <-> CoA + H+ + 2-methylbutyryl-ACP  (cytosol)
   Genes: IMCC20628_RS12170

24. 4-methyl-3-oxo-hexanoyl-ACP:malonyl-[acyl-carrier-protein] C-acyltransferase (decarboxylating), EC 2.3.1.0
   Malonyl-acyl-carrierprotein- + 2-methylbutyryl-ACP -> CO2 + ACP + 4-methyl-3-oxo-hexanoyl-ACP  (cytosol)
   Genes: IMCC20628_RS05300 and IMCC20628_RS21055 and IMCC20628_RS11695 and IMCC20628_RS05305 and IMCC20628_RS16075 and IMCC20628_RS16070 and IMCC20628_RS12155

25. 2-methylpropionyl-CoA:[acyl-carrier-protein] transferase, EC 2.3.1.0
   Isobutyryl-CoA + ACP <-> CoA + H+ + isobutyryl-ACP  (cytosol)
   Genes: IMCC20628_RS12170

26. 2-methylpropionyl-ACP:malonyl-[acyl-carrier-protein] C-acyltransferase (decarboxylating), EC 2.3.1.0
   Malonyl-acyl-carrierprotein- + isobutyryl-ACP -> CO2 + ACP + 4-methyl-3-oxo-pentanoyl-ACP  (cytosol)
   Genes: IMCC20628_RS05300 and IMCC20628_RS21055 and IMCC20628_RS11695 and IMCC20628_RS16075 and IMCC20628_RS05305 and IMCC20628_RS16070 and IMCC20628_RS12155

27. 14-methyl-hexa-decanoyl-ACP:[acyl-carrier-protein] transferase, EC 2.3.1.0
   CoA + 2 H+ + 14-methyl-hexa-decanoyl-ACP <-> fa12coa + ACP  (cytosol)
   Genes: IMCC20628_RS12170

28. anteisoheptadecanoyl-1-acylglycerol-3-phosphate O-acyltransferase, EC 2.3.1.51
   fa12coa + 1-anteisoheptadecanoyl-sn-glycerol 3-phosphate -> CoA + H+ + 1,2-dianteisoheptadecanoyl-sn-glycerol 3-phosphate  (cytosol)
   Genes: IMCC20628_RS22500 and IMCC20628_RS19335

29. anteisoheptadecanoyl-Diacylglycerol kinase, EC 2.7.1.107
   ATP + 1,2-Dianteisoheptadecanoyl-sn-glycerol <-> ADP + 1,2-dianteisoheptadecanoyl-sn-glycerol 3-phosphate  (cytosol)
   Genes: IMCC20628_RS11965

30. anteisoheptadecanoyl-phosphatidate cytidylyltransferase, EC 2.7.7.41
   CTP + 1,2-dianteisoheptadecanoyl-sn-glycerol 3-phosphate <-> PPi + H+ + CDP-1,2-dianteisoheptadecanoylglycerol  (cytosol)
   Genes: IMCC20628_RS10470

31. anteisoheptadecanoyl-CDPdiacylglycerol-serine O-phosphatidyltransferase, EC 2.7.8.8
   L-Serine + CDP-1,2-dianteisoheptadecanoylglycerol -> CMP + 2 H+ + Dianteisoheptadecanoylphosphatidylserine  (cytosol)
   Genes: IMCC20628_RS05915

32. anteisoheptadecanoyl-phosphatidylserine decarboxylase, EC 4.1.1.65
   2 H+ + Dianteisoheptadecanoylphosphatidylserine <-> CO2 + Dianteisoheptadecanoylphosphatidylethanolamine  (cytosol)
   Genes: IMCC20628_RS05910

33. GramNegativeBiomass auto biomass
   35.5403 H2O + 40.1102 ATP + 0.00309647 NAD + 0.00309647 NADP + 0.00309647 CoA + 0.00309647 FAD + 0.00309647 Pyridoxal phosphate + 0.00309647 S-Adenosyl-L-methionine + 0.219088 L-Glutamate + 0.00309647 Heme + 0.00309647 Mn2+ + 0.50987 Glycine + 0.00309647 Zn2+ + 0.427934 L-Alanine + 0.135407 GTP + 0.285438 L-Lysine + 0.200831 L-Aspartate + 0.00309647 GSH + 0.00309647 Sulfate + 0.246697 L-Arginine + 0.0841036 CTP + 0.219088 L-Glutamine + 0.179456 L-Serine + 0.00309647 TPP + 0.00309647 Cu2+ + 0.127801 L-Methionine + 0.0908319 UTP + 0.00309647 Ca2+ + 0.0472019 L-Tryptophan + 0.154519 L-Phenylalanine + 0.120677 L-Tyrosine + 0.0761465 L-Cysteine + 0.00309647 Tetrahydrofolate + 0.00309647 Cl- + 0.375389 L-Leucine + 0.0131998 dATP + 0.00309647 Putrescine + 0.0792636 L-Histidine + 0.184355 L-Proline + 0.200831 L-Asparagine + 0.00309647 Co2+ + 0.352233 L-Valine + 0.211073 L-Threonine + 0.00309647 Calomide + 0.00309647 10-Formyltetrahydrofolate + 0.00309647 K+ + 0.00309647 Riboflavin + 0.0188386 dGTP + 0.00309647 Mg + 0.00309647 Spermidine + 0.241799 L-Isoleucine + 0.00309647 5-Methyltetrahydrofolate + 0.0188386 dCTP + 0.0131998 TTP + 0.00309647 Siroheme + 0.0250106 Bactoprenyl diphosphate + 0.00309647 Fe2+ + 0.00309647 fe3 + 0.00309647 ACP + 0.00309647 2-Demethylmenaquinone 8 + 0.0250106 core oligosaccharide lipid A + 0.00309647 Menaquinone 8 + 0.010648 phosphatidylethanolamine dioctadecanoyl + 0.010648 Phosphatidylglycerol dioctadecanoyl + 0.00309647 Ubiquinone-8 + 0.0250106 Peptidoglycan polymer (n subunits) + 0.010648 Diisoheptadecanoylphosphatidylethanolamine + 0.010648 Dianteisoheptadecanoylphosphatidylethanolamine + 0.010648 Diisoheptadecanoylphosphatidylglycerol + 0.010648 Dianteisoheptadecanoylphosphatidylglycerol + 0.010648 Stearoylcardiolipin (B. subtilis) + 0.010648 Isoheptadecanoylcardiolipin (B. subtilis) + 0.010648 Anteisoheptadecanoylcardiolipin (B. subtilis) + Protein biosynthesis + DNA replication + RNA transcription -> 40 ADP + 39.9969 Phosphate + 0.484595 PPi + 40 H+ + 0.00309647 Dimethylbenzimidazole + 0.00309647 Cobinamide + Biomass + 0.00309647 apo-ACP + 0.0250106 Peptidoglycan polymer (n-1 subunits)  (cytosol)

34. Peptidoglycan subunit synthesis
   Undecaprenyl-diphospho-N-acetylmuramoyl--N-acetylglucosamine-L-ala-D-glu-meso-2-6-diaminopimeloyl-D-ala-D-ala + Peptidoglycan polymer (n-1 subunits) <-> Bactoprenyl diphosphate + Peptidoglycan polymer (n subunits)  (cytosol)
   Genes: IMCC20628_RS11235 and IMCC20628_RS10090 and IMCC20628_RS12515 and IMCC20628_RS20515

35. anteisoheptadecanoyl-CDPdiacylglycerol:sn-glycerol-3-phosphate 3-phosphatidyltransferase, EC 2.7.8.5
   Glycerol-3-phosphate + CDP-1,2-dianteisoheptadecanoylglycerol <-> CMP + Dianteisoheptadecanoylphosphatidylglycerophosphate  (cytosol)
   Genes: IMCC20628_RS12015 and IMCC20628_RS11895

36. anteisoheptadecanoyl-Phosphatidylglycerophosphate phosphohydrolase, EC 3.1.3.27
   H2O + Dianteisoheptadecanoylphosphatidylglycerophosphate -> Phosphate + H+ + Dianteisoheptadecanoylphosphatidylglycerol  (cytosol)

37. anteisoheptadecanoyl-cardiolipin synthase
   2 Dianteisoheptadecanoylphosphatidylglycerol <-> Glycerol + Anteisoheptadecanoylcardiolipin (B. subtilis)  (cytosol)
   Genes: IMCC20628_RS17775 and IMCC20628_RS23885

38. stearoyl-cardiolipin synthase
   2 Phosphatidylglycerol dioctadecanoyl <-> Glycerol + Stearoylcardiolipin (B. subtilis)  (cytosol)
   Genes: IMCC20628_RS17775 and IMCC20628_RS23885

39. isoheptadecanoyl-cardiolipin synthase
   2 Diisoheptadecanoylphosphatidylglycerol <-> Glycerol + Isoheptadecanoylcardiolipin (B. subtilis)  (cytosol)
   Genes: IMCC20628_RS17775 and IMCC20628_RS23885

40. myristoyl-cardiolipin synthase
   2 Phosphatidylglycerol ditetradecanoyl <-> Glycerol + Myristoylcardiolipin (B. subtilis)  (cytosol)
   Genes: IMCC20628_RS17775 and IMCC20628_RS23885

41. isohexadecanoyl-cardiolipin synthase
   2 Diisohexadecanoylphosphatidylglycerol <-> Glycerol + Isohexadecanoylcardiolipin (B. subtilis)  (cytosol)
   Genes: IMCC20628_RS17775 and IMCC20628_RS23885

42. isopentadecanoyl-cardiolipin synthase
   2 Diisopentadecanoylphosphatidylglycerol <-> Glycerol + Isopentadecanoylcardiolipin (B. subtilis)  (cytosol)
   Genes: IMCC20628_RS17775 and IMCC20628_RS23885

43. palmitoyl-cardiolipin synthase
   2 Phosphatidylglycerol dihexadecanoyl <-> Glycerol + Palmitoylcardiolipin (B. subtilis)  (cytosol)
   Genes: IMCC20628_RS17775 and IMCC20628_RS23885

44. isotetradecanoyl-cardiolipin synthase
   2 Diisotetradecanoylphosphatidylglycerol <-> Glycerol + Isotetradecanoylcardiolipin (B. subtilis)  (cytosol)
   Genes: IMCC20628_RS17775 and IMCC20628_RS23885

45. anteisopentadecanoyl-cardiolipin synthase
   2 Dianteisopentadecanoylphosphatidylglycerol <-> Glycerol + Anteisopentadecanoylcardiolipin (B. subtilis)  (cytosol)
   Genes: IMCC20628_RS17775 and IMCC20628_RS23885

46. anteisoheptadecanoyl-glycerol-3-phosphate O-acyltransferase, EC 2.3.1.15
   Glycerol-3-phosphate + fa12coa -> CoA + 1-anteisoheptadecanoyl-sn-glycerol 3-phosphate  (cytosol)
   Genes: IMCC20628_RS11395 and IMCC20628_RS11700

47. 12-methyl-tetra-decanoyl-ACP:[acyl-carrier-protein] transferase, EC 2.3.1.0
   CoA + 2 H+ + 12-methyl-tetra-decanoyl-ACP <-> fa4coa + ACP  (cytosol)
   Genes: IMCC20628_RS12170

48. anteisopentadecanoyl-glycerol-3-phosphate O-acyltransferase, EC 2.3.1.15
   Glycerol-3-phosphate + fa4coa -> CoA + 1-anteisopentadecanoyl-sn-glycerol 3-phosphate  (cytosol)
   Genes: IMCC20628_RS11395 and IMCC20628_RS11700

49. anteisopentadecanoyl-1-acylglycerol-3-phosphate O-acyltransferase, EC 2.3.1.51
   fa4coa + 1-anteisopentadecanoyl-sn-glycerol 3-phosphate -> CoA + H+ + 1,2-dianteisopentadecanoyl-sn-glycerol 3-phosphate  (cytosol)
   Genes: IMCC20628_RS22500 and IMCC20628_RS19335

50. anteisopentadecanoyl-phosphatidate cytidylyltransferase, EC 2.7.7.41
   CTP + 1,2-dianteisopentadecanoyl-sn-glycerol 3-phosphate <-> PPi + H+ + CDP-1,2-dianteisopentadecanoylglycerol  (cytosol)
   Genes: IMCC20628_RS10470

51. anteisopentadecanoyl-CDPdiacylglycerol-serine O-phosphatidyltransferase, EC 2.7.8.8
   L-Serine + CDP-1,2-dianteisopentadecanoylglycerol -> CMP + 2 H+ + Dianteisopentadecanoylphosphatidylserine  (cytosol)
   Genes: IMCC20628_RS05915

52. anteisopentadecanoyl-phosphatidylserine decarboxylase, EC 4.1.1.65
   2 H+ + Dianteisopentadecanoylphosphatidylserine <-> CO2 + Dianteisopentadecanoylphosphatidylethanolamine  (cytosol)
   Genes: IMCC20628_RS05910

53. anteisopentadecanoyl-CDPdiacylglycerol:sn-glycerol-3-phosphate 3-phosphatidyltransferase, EC 2.7.8.5
   Glycerol-3-phosphate + CDP-1,2-dianteisopentadecanoylglycerol <-> CMP + Dianteisopentadecanoylphosphatidylglycerophosphate  (cytosol)
   Genes: IMCC20628_RS12015 and IMCC20628_RS11895

54. anteisopentadecanoyl-Diacylglycerol kinase, EC 2.7.1.107
   ATP + 1,2-Dianteisopentadecanoyl-sn-glycerol <-> ADP + 1,2-dianteisopentadecanoyl-sn-glycerol 3-phosphate  (cytosol)
   Genes: IMCC20628_RS11965

55. 12-methyl-tridecanoyl-ACP:[acyl-carrier-protein] transferase, EC 2.3.1.0
   CoA + 2 H+ + 12-methyl-tridecanoyl-ACP <-> fa1coa + ACP  (cytosol)
   Genes: IMCC20628_RS12170

56. isotetradecanoyl-1-acylglycerol-3-phosphate O-acyltransferase, EC 2.3.1.51
   fa1coa + 1-isotetradecanoyl-sn-glycerol 3-phosphate -> CoA + H+ + 1,2-diisotetradecanoyl-sn-glycerol 3-phosphate  (cytosol)
   Genes: IMCC20628_RS22500 and IMCC20628_RS19335

57. isotetradecanoyl-phosphatidate cytidylyltransferase, EC 2.7.7.41
   CTP + 1,2-diisotetradecanoyl-sn-glycerol 3-phosphate <-> PPi + H+ + CDP-1,2-diisotetradecanoylglycerol  (cytosol)
   Genes: IMCC20628_RS10470

58. isotetradecanoyl-CDPdiacylglycerol-serine O-phosphatidyltransferase, EC 2.7.8.8
   L-Serine + CDP-1,2-diisotetradecanoylglycerol -> CMP + 2 H+ + Diisotetradecanoylphosphatidylserine  (cytosol)
   Genes: IMCC20628_RS05915

59. isotetradecanoyl-phosphatidylserine decarboxylase, EC 4.1.1.65
   2 H+ + Diisotetradecanoylphosphatidylserine <-> CO2 + Diisotetradecanoylphosphatidylethanolamine  (cytosol)
   Genes: IMCC20628_RS05910

60. isotetradecanoyl-CDPdiacylglycerol:sn-glycerol-3-phosphate 3-phosphatidyltransferase, EC 2.7.8.5
   Glycerol-3-phosphate + CDP-1,2-diisotetradecanoylglycerol <-> CMP + Diisotetradecanoylphosphatidylglycerophosphate  (cytosol)
   Genes: IMCC20628_RS12015 and IMCC20628_RS11895

61. isotetradecanoyl-Diacylglycerol kinase, EC 2.7.1.107
   ATP + 1,2-Diisotetradecanoyl-sn-glycerol <-> ADP + 1,2-diisotetradecanoyl-sn-glycerol 3-phosphate  (cytosol)
   Genes: IMCC20628_RS11965

62. isotetradecanoyl-glycerol-3-phosphate O-acyltransferase, EC 2.3.1.15
   Glycerol-3-phosphate + fa1coa -> CoA + 1-isotetradecanoyl-sn-glycerol 3-phosphate  (cytosol)
   Genes: IMCC20628_RS11395 and IMCC20628_RS11700

63. 15-methyl-hexa-decanoyl-ACP:[acyl-carrier-protein] transferase, EC 2.3.1.0
   CoA + 2 H+ + 15-methyl-hexa-decanoyl-ACP <-> fa11coa + ACP  (cytosol)
   Genes: IMCC20628_RS12170

64. isoheptadecanoyl-glycerol-3-phosphate O-acyltransferase, EC 2.3.1.15
   Glycerol-3-phosphate + fa11coa -> CoA + 1-isoheptadecanoyl-sn-glycerol 3-phosphate  (cytosol)
   Genes: IMCC20628_RS11395 and IMCC20628_RS11700

65. isoheptadecanoyl-1-acylglycerol-3-phosphate O-acyltransferase, EC 2.3.1.51
   fa11coa + 1-isoheptadecanoyl-sn-glycerol 3-phosphate -> CoA + H+ + 1,2-diisoheptadecanoyl-sn-glycerol 3-phosphate  (cytosol)
   Genes: IMCC20628_RS22500 and IMCC20628_RS19335

66. isoheptadecanoyl-Diacylglycerol kinase, EC 2.7.1.107
   ATP + 1,2-Diisoheptadecanoyl-sn-glycerol <-> ADP + 1,2-diisoheptadecanoyl-sn-glycerol 3-phosphate  (cytosol)
   Genes: IMCC20628_RS11965

67. isoheptadecanoyl-phosphatidate cytidylyltransferase, EC 2.7.7.41
   CTP + 1,2-diisoheptadecanoyl-sn-glycerol 3-phosphate <-> PPi + H+ + CDP-1,2-diisoheptadecanoylglycerol  (cytosol)
   Genes: IMCC20628_RS10470

68. isoheptadecanoyl-CDPdiacylglycerol-serine O-phosphatidyltransferase, EC 2.7.8.8
   L-Serine + CDP-1,2-diisoheptadecanoylglycerol -> CMP + 2 H+ + Diisoheptadecanoylphosphatidylserine  (cytosol)
   Genes: IMCC20628_RS05915

69. isoheptadecanoyl-phosphatidylserine decarboxylase, EC 4.1.1.65
   2 H+ + Diisoheptadecanoylphosphatidylserine <-> CO2 + Diisoheptadecanoylphosphatidylethanolamine  (cytosol)
   Genes: IMCC20628_RS05910

70. isoheptadecanoyl-CDPdiacylglycerol:sn-glycerol-3-phosphate 3-phosphatidyltransferase, EC 2.7.8.5
   Glycerol-3-phosphate + CDP-1,2-diisoheptadecanoylglycerol <-> CMP + Diisoheptadecanoylphosphatidylglycerophosphate  (cytosol)
   Genes: IMCC20628_RS12015 and IMCC20628_RS11895

71. isoheptadecanoyl-Phosphatidylglycerophosphate phosphohydrolase, EC 3.1.3.27
   H2O + Diisoheptadecanoylphosphatidylglycerophosphate -> Phosphate + H+ + Diisoheptadecanoylphosphatidylglycerol  (cytosol)

72. 3-methylbutanoyl-CoA:[acyl-carrier-protein] transferase, EC 2.3.1.0
   Isovaleryl-CoA + ACP <-> CoA + H+ + isovaleryl-ACP  (cytosol)
   Genes: IMCC20628_RS12170

73. 3-methylbutanoyl-ACP:malonyl-[acyl-carrier-protein] C-acyltransferase (decarboxylating), EC 2.3.1.0
   Malonyl-acyl-carrierprotein- + isovaleryl-ACP -> CO2 + ACP + 5-methyl-3-oxo-hexanoyl-ACP  (cytosol)
   Genes: IMCC20628_RS05300 and IMCC20628_RS21055 and IMCC20628_RS11695 and IMCC20628_RS16075 and IMCC20628_RS05305 and IMCC20628_RS16070 and IMCC20628_RS12155

74. 5-methyl-3-oxo-hexanoyl-ACP:NADP+ oxidoreductase, EC 1.1.1.0
   NADPH + H+ + 5-methyl-3-oxo-hexanoyl-ACP <-> NADP + 5-methyl-3-hydroxy-hexanoyl-ACP  (cytosol)
   Genes: IMCC20628_RS00590 and IMCC20628_RS00110 and IMCC20628_RS12650 and IMCC20628_RS12165 and IMCC20628_RS04855 and IMCC20628_RS00585 and IMCC20628_RS13120 and IMCC20628_RS00655 and IMCC20628_RS00105 and IMCC20628_RS09370 and IMCC20628_RS09545 and IMCC20628_RS01595 and IMCC20628_RS20935 and IMCC20628_RS04725 and IMCC20628_RS15660 and IMCC20628_RS00580 and IMCC20628_RS00555 and IMCC20628_RS00495

75. 5-methyl-3-hydroxy-hexanoyl-ACP hydro-lyase, EC 4.2.1.0
   5-methyl-3-hydroxy-hexanoyl-ACP -> H2O + 5-methyl-trans-hex-2-enoyl-ACP  (cytosol)

76. 5-methyl-trans-hex-2-enoyl-ACP:NAD+ oxidoreductase (A-specific), EC 1.3.1.0
   NADH + H+ + 5-methyl-trans-hex-2-enoyl-ACP -> NAD + 5-methyl-hexanoyl-ACP  (cytosol)
   Genes: IMCC20628_RS13850 and IMCC20628_RS19205

77. 5-methyl-hexanoyl-ACP:malonyl-[acyl-carrier-protein] C-acyltransferase (decarboxylating), EC 2.3.1.0
   Malonyl-acyl-carrierprotein- + 5-methyl-hexanoyl-ACP -> CO2 + ACP + 7-methyl-3-oxo-octanoyl-ACP  (cytosol)
   Genes: IMCC20628_RS05300 and IMCC20628_RS21055 and IMCC20628_RS11695 and IMCC20628_RS16075 and IMCC20628_RS05305 and IMCC20628_RS16070 and IMCC20628_RS12155

78. 7-methyl-3-oxo-octanoyl-ACP:NADP+ oxidoreductase, EC 1.1.1.0
   NADPH + H+ + 7-methyl-3-oxo-octanoyl-ACP <-> NADP + 7-methyl-3-hydroxy-octanoyl-ACP  (cytosol)
   Genes: IMCC20628_RS04855 and IMCC20628_RS12165 and IMCC20628_RS00655 and IMCC20628_RS12650 and IMCC20628_RS00110 and IMCC20628_RS13120 and IMCC20628_RS00585 and IMCC20628_RS00590 and IMCC20628_RS00105 and IMCC20628_RS09370 and IMCC20628_RS01595 and IMCC20628_RS09545 and IMCC20628_RS20935 and IMCC20628_RS04725 and IMCC20628_RS15660 and IMCC20628_RS00580 and IMCC20628_RS00555 and IMCC20628_RS00495

79. 7-methyl-3-hydroxy-octanoyl-ACP hydro-lyase, EC 4.2.1.0
   7-methyl-3-hydroxy-octanoyl-ACP -> H2O + 7-methyl-trans-oct-2-enoyl-ACP  (cytosol)

80. 7-methyl-trans-oct-2-enoyl-ACP:NAD+ oxidoreductase (A-specific), EC 1.3.1.0
   NADH + H+ + 7-methyl-trans-oct-2-enoyl-ACP -> NAD + 7-methyl-octanoyl-ACP  (cytosol)
   Genes: IMCC20628_RS13850 and IMCC20628_RS19205

81. 7-methyl-octanoyl-ACP:malonyl-[acyl-carrier-protein] C-acyltransferase (decarboxylating), EC 2.3.1.0
   Malonyl-acyl-carrierprotein- + 7-methyl-octanoyl-ACP -> CO2 + ACP + 9-methyl-3-oxo-decanoyl-ACP  (cytosol)
   Genes: IMCC20628_RS05300 and IMCC20628_RS21055 and IMCC20628_RS11695 and IMCC20628_RS16075 and IMCC20628_RS05305 and IMCC20628_RS16070 and IMCC20628_RS12155

82. 9-methyl-3-oxo-decanoyl-ACP:NADP+ oxidoreductase, EC 1.1.1.0
   NADPH + H+ + 9-methyl-3-oxo-decanoyl-ACP <-> NADP + 9-methyl-3-hydroxy-decanoyl-ACP  (cytosol)
   Genes: IMCC20628_RS04855 and IMCC20628_RS12165 and IMCC20628_RS00655 and IMCC20628_RS12650 and IMCC20628_RS00590 and IMCC20628_RS00585 and IMCC20628_RS00110 and IMCC20628_RS13120 and IMCC20628_RS00105 and IMCC20628_RS09370 and IMCC20628_RS09545 and IMCC20628_RS01595 and IMCC20628_RS20935 and IMCC20628_RS04725 and IMCC20628_RS15660 and IMCC20628_RS00580 and IMCC20628_RS00555 and IMCC20628_RS00495

83. 9-methyl-3-hydroxy-decanoyl-ACP hydro-lyase, EC 4.2.1.0
   9-methyl-3-hydroxy-decanoyl-ACP -> H2O + 9-methyl-trans-dec-2-enoyl-ACP  (cytosol)

84. 9-methyl-trans-dec-2-enoyl-ACP:NAD+ oxidoreductase (A-specific), EC 1.3.1.0
   NADH + H+ + 9-methyl-trans-dec-2-enoyl-ACP -> NAD + 9-methyl-decanoyl-ACP  (cytosol)
   Genes: IMCC20628_RS13850 and IMCC20628_RS19205

85. 9-methyl-decanoyl-ACP:malonyl-[acyl-carrier-protein] C-acyltransferase (decarboxylating), EC 2.3.1.0
   Malonyl-acyl-carrierprotein- + 9-methyl-decanoyl-ACP -> CO2 + ACP + 11-methyl-3-oxo-dodecanoyl-ACP  (cytosol)
   Genes: IMCC20628_RS05300 and IMCC20628_RS21055 and IMCC20628_RS11695 and IMCC20628_RS05305 and IMCC20628_RS16075 and IMCC20628_RS16070 and IMCC20628_RS12155

86. 11-methyl-3-oxo-dodecanoyl-ACP:NADP+ oxidoreductase, EC 1.1.1.0
   NADPH + H+ + 11-methyl-3-oxo-dodecanoyl-ACP <-> NADP + 11-methyl-3-hydroxy-dodecanoyl-ACP  (cytosol)
   Genes: IMCC20628_RS00590 and IMCC20628_RS00110 and IMCC20628_RS12650 and IMCC20628_RS12165 and IMCC20628_RS04855 and IMCC20628_RS00585 and IMCC20628_RS13120 and IMCC20628_RS00655 and IMCC20628_RS00105 and IMCC20628_RS09370 and IMCC20628_RS09545 and IMCC20628_RS01595 and IMCC20628_RS20935 and IMCC20628_RS04725 and IMCC20628_RS15660 and IMCC20628_RS00580 and IMCC20628_RS00555 and IMCC20628_RS00495

87. 11-methyl-3-hydroxy-dodecanoyl-ACP hydro-lyase, EC 4.2.1.0
   11-methyl-3-hydroxy-dodecanoyl-ACP -> H2O + 11-methyl-trans-dodec-2-enoyl-ACP  (cytosol)

88. 11-methyl-trans-dodec-2-enoyl-ACP:NAD+ oxidoreductase (A-specific), EC 1.3.1.0
   NADH + H+ + 11-methyl-trans-dodec-2-enoyl-ACP -> NAD + 11-methyl-dodecanoyl-ACP  (cytosol)
   Genes: IMCC20628_RS13850 and IMCC20628_RS19205

89. 11-methyl-dodecanoyl-ACP:malonyl-[acyl-carrier-protein] C-acyltransferase (decarboxylating), EC 2.3.1.0
   Malonyl-acyl-carrierprotein- + 11-methyl-dodecanoyl-ACP -> CO2 + ACP + 13-methyl-3-oxo-tetra-decanoyl-ACP  (cytosol)
   Genes: IMCC20628_RS05300 and IMCC20628_RS21055 and IMCC20628_RS11695 and IMCC20628_RS05305 and IMCC20628_RS16075 and IMCC20628_RS16070 and IMCC20628_RS12155

90. 13-methyl-3-oxo-tetra-decanoyl-ACP:NADP+ oxidoreductase, EC 1.1.1.0
   NADPH + H+ + 13-methyl-3-oxo-tetra-decanoyl-ACP <-> NADP + 13-methyl-3-hydroxy-tetra-decanoyl-ACP  (cytosol)
   Genes: IMCC20628_RS04855 and IMCC20628_RS12165 and IMCC20628_RS12650 and IMCC20628_RS00655 and IMCC20628_RS00110 and IMCC20628_RS13120 and IMCC20628_RS00590 and IMCC20628_RS00585 and IMCC20628_RS00105 and IMCC20628_RS09370 and IMCC20628_RS01595 and IMCC20628_RS09545 and IMCC20628_RS20935 and IMCC20628_RS04725 and IMCC20628_RS15660 and IMCC20628_RS00580 and IMCC20628_RS00555 and IMCC20628_RS00495

91. 13-methyl-3-hydroxy-tetra-decanoyl-ACP hydro-lyase, EC 4.2.1.0
   13-methyl-3-hydroxy-tetra-decanoyl-ACP -> H2O + 13-methyl-trans-tetra-dec-2-enoyl-ACP  (cytosol)

92. 13-methyl-trans-tetra-dec-2-enoyl-ACP:NAD+ oxidoreductase (A-specific), EC 1.3.1.0
   NADH + H+ + 13-methyl-trans-tetra-dec-2-enoyl-ACP -> NAD + 13-methyl-tetra-decanoyl-ACP  (cytosol)
   Genes: IMCC20628_RS13850 and IMCC20628_RS19205

93. 13-methyl-tetra-decanoyl-ACP:malonyl-[acyl-carrier-protein] C-acyltransferase (decarboxylating), EC 2.3.1.0
   Malonyl-acyl-carrierprotein- + 13-methyl-tetra-decanoyl-ACP -> CO2 + ACP + 15-methyl-3-oxo-hexa-decanoyl-ACP  (cytosol)
   Genes: IMCC20628_RS05300 and IMCC20628_RS21055 and IMCC20628_RS11695 and IMCC20628_RS16075 and IMCC20628_RS05305 and IMCC20628_RS16070 and IMCC20628_RS12155

94. 15-methyl-3-oxo-hexa-decanoyl-ACP:NADP+ oxidoreductase, EC 1.1.1.0
   NADPH + H+ + 15-methyl-3-oxo-hexa-decanoyl-ACP <-> NADP + 15-methyl-3-hydroxy-hexa-decanoyl-ACP  (cytosol)
   Genes: IMCC20628_RS04855 and IMCC20628_RS12165 and IMCC20628_RS00655 and IMCC20628_RS12650 and IMCC20628_RS00110 and IMCC20628_RS13120 and IMCC20628_RS00585 and IMCC20628_RS00590 and IMCC20628_RS00105 and IMCC20628_RS09370 and IMCC20628_RS01595 and IMCC20628_RS09545 and IMCC20628_RS20935 and IMCC20628_RS04725 and IMCC20628_RS15660 and IMCC20628_RS00580 and IMCC20628_RS00555 and IMCC20628_RS00495

95. 15-methyl-3-hydroxy-hexa-decanoyl-ACP hydro-lyase, EC 4.2.1.0
   15-methyl-3-hydroxy-hexa-decanoyl-ACP -> H2O + 15-methyl-trans-hexa-dec-2-enoyl-ACP  (cytosol)

96. 15-methyl-trans-hexa-dec-2-enoyl-ACP:NAD+ oxidoreductase (A-specific), EC 1.3.1.0
   NADH + H+ + 15-methyl-trans-hexa-dec-2-enoyl-ACP -> NAD + 15-methyl-hexa-decanoyl-ACP  (cytosol)
   Genes: IMCC20628_RS13850 and IMCC20628_RS19205

97. 4-methyl-3-oxo-pentanoyl-ACP:NADP+ oxidoreductase, EC 1.1.1.0
   NADPH + H+ + 4-methyl-3-oxo-pentanoyl-ACP <-> NADP + 4-methyl-3-hydroxy-pentanoyl-ACP  (cytosol)
   Genes: IMCC20628_RS00110 and IMCC20628_RS00590 and IMCC20628_RS12165 and IMCC20628_RS04855 and IMCC20628_RS00655 and IMCC20628_RS13120 and IMCC20628_RS00585 and IMCC20628_RS12650 and IMCC20628_RS00105 and IMCC20628_RS09370 and IMCC20628_RS01595 and IMCC20628_RS09545 and IMCC20628_RS20935 and IMCC20628_RS04725 and IMCC20628_RS15660 and IMCC20628_RS00580 and IMCC20628_RS00555 and IMCC20628_RS00495

98. 4-methyl-3-oxo-hexanoyl-ACP:NADP+ oxidoreductase, EC 1.1.1.0
   NADPH + H+ + 4-methyl-3-oxo-hexanoyl-ACP <-> NADP + 4-methyl-3-hydroxy-hexanoyl-ACP  (cytosol)
   Genes: IMCC20628_RS04855 and IMCC20628_RS12165 and IMCC20628_RS00655 and IMCC20628_RS12650 and IMCC20628_RS00590 and IMCC20628_RS00585 and IMCC20628_RS00110 and IMCC20628_RS13120 and IMCC20628_RS00105 and IMCC20628_RS09370 and IMCC20628_RS09545 and IMCC20628_RS01595 and IMCC20628_RS20935 and IMCC20628_RS04725 and IMCC20628_RS15660 and IMCC20628_RS00580 and IMCC20628_RS00555 and IMCC20628_RS00495

99. 4-methyl-3-hydroxy-hexanoyl-ACP hydro-lyase, EC 4.2.1.0
   4-methyl-3-hydroxy-hexanoyl-ACP -> H2O + 4-methyl-trans-hex-2-enoyl-ACP  (cytosol)

100. 4-methyl-trans-hex-2-enoyl-ACP:NAD+ oxidoreductase (A-specific), EC 1.3.1.0
   NADH + H+ + 4-methyl-trans-hex-2-enoyl-ACP -> NAD + 4-methyl-hexanoyl-ACP  (cytosol)
   Genes: IMCC20628_RS13850 and IMCC20628_RS19205

101. 4-methyl-hexanoyl-ACP:malonyl-[acyl-carrier-protein] C-acyltransferase (decarboxylating), EC 2.3.1.0
   Malonyl-acyl-carrierprotein- + 4-methyl-hexanoyl-ACP -> CO2 + ACP + 6-methyl-3-oxo-octanoyl-ACP  (cytosol)
   Genes: IMCC20628_RS05300 and IMCC20628_RS21055 and IMCC20628_RS11695 and IMCC20628_RS16075 and IMCC20628_RS05305 and IMCC20628_RS16070 and IMCC20628_RS12155

102. 6-methyl-3-oxo-octanoyl-ACP:NADP+ oxidoreductase, EC 1.1.1.0
   NADPH + H+ + 6-methyl-3-oxo-octanoyl-ACP <-> NADP + 6-methyl-3-hydroxy-octanoyl-ACP  (cytosol)
   Genes: IMCC20628_RS00110 and IMCC20628_RS00590 and IMCC20628_RS04855 and IMCC20628_RS00655 and IMCC20628_RS12165 and IMCC20628_RS13120 and IMCC20628_RS00585 and IMCC20628_RS12650 and IMCC20628_RS00105 and IMCC20628_RS09370 and IMCC20628_RS01595 and IMCC20628_RS09545 and IMCC20628_RS20935 and IMCC20628_RS04725 and IMCC20628_RS15660 and IMCC20628_RS00580 and IMCC20628_RS00555 and IMCC20628_RS00495

103. 6-methyl-3-hydroxy-octanoyl-ACP hydro-lyase, EC 4.2.1.0
   6-methyl-3-hydroxy-octanoyl-ACP -> H2O + 6-methyl-trans-oct-2-enoyl-ACP  (cytosol)

104. 6-methyl-trans-oct-2-enoyl-ACP:NAD+ oxidoreductase (A-specific), EC 1.3.1.0
   NADH + H+ + 6-methyl-trans-oct-2-enoyl-ACP -> NAD + 6-methyl-octanoyl-ACP  (cytosol)
   Genes: IMCC20628_RS13850 and IMCC20628_RS19205